Solute transport > carrier-mediated transport > DMT superfamily > NST-TPT group > nucleotide sugar transporter (URGT/UXT)
Punica granatum, MapMan bin assignment (PLAZA 5.0)

Identifier: 24.2.1.1.3
Parent bin: Solute transport > carrier-mediated transport > DMT superfamily > NST-TPT group

Genes assigned to this bin (6):
- PGR004G2633
- PGR031G1715
- PGR044G1092
- PGR083G1388
- PGR102G0311
- PGR102G0851
